Organism: Brevibacterium jeotgali. Proteins placed by automatic annotation (unreviewed entries).

Member: molybdopterin molybdotransferase (EC 2.10.1.1). Genes: BJEO58_01441 (A0A2H1L515), BJEO58_02717 (A0A2H1L880)
  adenylyl-molybdopterin + molybdate = Mo-molybdopterin + AMP + H(+) [RHEA:35047]
Member: GTP 3',8-cyclase (EC 4.1.99.22). Genes: moaA (BJEO58_01439, A0A2H1L4L6)
  GTP + AH2 + S-adenosyl-L-methionine = (8S)-3',8-cyclo-7,8-dihydroguanosine 5'-triphosphate + 5'-deoxyadenosine + L-methionine + A + H(+) [RHEA:49576]
Member: cyclic pyranopterin monophosphate synthase (EC 4.6.1.17). Genes: moaC (BJEO58_02716, A0A2H1L878)
  (8S)-3',8-cyclo-7,8-dihydroguanosine 5'-triphosphate = cyclic pyranopterin phosphate + diphosphate [RHEA:49580]
Other members. Genes: BJEO58_00178 (A0A2H1L131), BJEO58_02715 (A0A2H1L870)

Pathway: molybdopterin biosynthesis (cofactor biosynthesis) in Brevibacterium jeotgali.
